Solute transport > primary active transport > P-type ATPase superfamily > P2 family > P2A-type calcium cation-transporting ATPase (ECA)
Erigeron canadensis, MapMan bin assignment (PLAZA 5.0)

Identifier: 24.1.2.2.1
Parent bin: Solute transport > primary active transport > P-type ATPase superfamily > P2 family

Genes assigned to this bin (5):
- ECA232G0094
- ECA236G3127
- ECA236G4249
- ECA247G3436
- ECA248G2486
